MapMan bin: RNA biosynthesis > transcriptional regulation > transcription factor (HSF)
Species: Secale cereale
Database: MapMan bin assignment (PLAZA 5.0)
Identifier: 15.5.13
Parent bin: RNA biosynthesis > transcriptional regulation

Genes assigned to this bin (31):
GWHGASIY005036, GWHGASIY006183, GWHGASIY007082, GWHGASIY007776, GWHGASIY010020, GWHGASIY010263, GWHGASIY015235, GWHGASIY015872, GWHGASIY015948, GWHGASIY016936, GWHGASIY026449, GWHGASIY026469, GWHGASIY027388, GWHGASIY028225, GWHGASIY028248, GWHGASIY028753, GWHGASIY030353, GWHGASIY030358, GWHGASIY030371, GWHGASIY030372, GWHGASIY030377, GWHGASIY030909, GWHGASIY032764, GWHGASIY036735, GWHGASIY037828,
GWHGASIY038234, GWHGASIY039073, GWHGASIY040068, GWHGASIY040070, GWHGASIY040113, GWHGASIY040420
